A/V-type ATP synthase in Porphyromonas gingivalis W83

Genome GCF_000007585.1 (Bacteroidota); 4 of 8 orthologous groups present.

- NtpA, Archaeal/vacuolar-type H+-ATPase catalytic subunit A/Vma1 (COG1155; EC 7.1.2.2): PG_RS07945 (WP_005874139.1, 584 aa)
- NtpB, Archaeal/vacuolar-type H+-ATPase subunit B/Vma2 (COG1156; EC 7.1.2.2): PG_RS07950 (WP_004583479.1, 439 aa)
- NtpI, Archaeal/vacuolar-type H+-ATPase subunit I/STV1 (COG1269; EC 7.1.2.2): PG_RS07960 (WP_005874132.1, 604 aa)
- NtpD, Archaeal/vacuolar-type H+-ATPase subunit D/Vma8 (COG1394; EC 7.1.2.2): PG_RS07955 (WP_005874141.1, 204 aa)
Not found in this genome: NtpE (COG1390), NtpF (COG1436), NtpC (COG1527), NtpH (COG2811)
